# Biotin metabolism - Shewanella psychropiezotolerans
KEGG pathway spsh00780
Organism: Shewanella psychropiezotolerans (Prokaryotes > Bacteria > other Gammaproteobacteria > Shewanella)
Derived from the reference map by orthology, which does not show that the pathway is active here.
Only part of this genome's gene assignments is listed here.
Class: Metabolism > Metabolism of cofactors and vitamins

Biotin biosynthesis, pimeloyl-ACP/CoA => biotin (module M00123, complete in this genome):
Step 1: Pimeloyl-[acyl-carrier protein] => 8-Amino-7-oxononanoate. Pimeloyl-[acyl-carrier protein] + L-Alanine <=> 8-Amino-7-oxononanoate + Acyl-carrier protein + CO2 (R10124, EC 2.3.1.47). Catalysed by 8-amino-7-oxononanoate synthase: FM037_17650.
Step 2: New starting compound: Pimeloyl-CoA => 8-Amino-7-oxononanoate. Pimeloyl-CoA + L-Alanine <=> 8-Amino-7-oxononanoate + CoA + CO2 (R03210, EC 2.3.1.47). Catalysed by 8-amino-7-oxononanoate synthase: FM037_17650.
Step 3: 8-Amino-7-oxononanoate => 7,8-Diaminononanoate. S-Adenosyl-L-methionine + 8-Amino-7-oxononanoate <=> S-Adenosyl-4-methylthio-2-oxobutanoate + 7,8-Diaminononanoate (R03231, EC 2.6.1.62). Catalysed by adenosylmethionine---8-amino-7-oxononanoate aminotransferase: bioA (FM037_17660).
Step 4: 7,8-Diaminononanoate => Dethiobiotin. ATP + 7,8-Diaminononanoate + CO2 <=> ADP + Orthophosphate + Dethiobiotin (R03182, EC 6.3.3.3). Catalysed by dethiobiotin synthetase: bioD (FM037_17640).
Step 5: Dethiobiotin => Biotin. Dethiobiotin + Sulfur donor + 2 S-Adenosyl-L-methionine + 2 e- + 2 H+ <=> Biotin + 2 L-Methionine + 2 5'-Deoxyadenosine (R01078, EC 2.8.1.6). Catalysed by biotin synthase: bioB (FM037_17655).

Pimeloyl-ACP biosynthesis, BioC-BioH pathway, malonyl-ACP => pimeloyl-ACP (module M00572, partly present):
Step 1: Malonyl-[acyl-carrier protein] => Malonyl-[acp] methyl ester. S-Adenosyl-L-methionine + Malonyl-[acyl-carrier protein] <=> S-Adenosyl-L-homocysteine + Malonyl-[acp] methyl ester (R09543, EC 2.1.1.197). Catalysed by malonyl-CoA O-methyltransferase: FM037_17645.
Step 2: Malonyl-[acp] methyl ester => 3-Ketoglutaryl-[acp] methyl ester. Malonyl-[acp] methyl ester + Malonyl-[acyl-carrier protein] <=> 3-Ketoglutaryl-[acp] methyl ester + CO2 + Acyl-carrier protein (R10115, EC 2.3.1.179, 2.3.1.41). Catalysed by 3-oxoacyl-[acyl-carrier-protein] synthase I: fabB (FM037_18515), FM037_26525; 3-oxoacyl-[acyl-carrier-protein] synthase II: fabF (FM037_16720), FM037_26540.
Step 3: 3-Ketoglutaryl-[acp] methyl ester => 3-Hydroxyglutaryl-[acp] methyl ester. 3-Ketoglutaryl-[acp] methyl ester + NADPH + H+ <=> 3-Hydroxyglutaryl-[acp] methyl ester + NADP+ (R10116, EC 1.1.1.100). Catalysed by 3-oxoacyl-[acyl-carrier protein] reductase: FM037_09505, fabG (FM037_16730), FM037_19735, fabG (FM037_26535).
Step 4: 3-Hydroxyglutaryl-[acp] methyl ester => Enoylglutaryl-[acp] methyl ester. 3-Hydroxyglutaryl-[acp] methyl ester <=> Enoylglutaryl-[acp] methyl ester + H2O (R10117, EC 4.2.1.59). Catalysed by 3-hydroxyacyl-[acyl-carrier-protein] dehydratase: fabZ (FM037_20125).
Step 5: Enoylglutaryl-[acp] methyl ester => Glutaryl-[acp] methyl ester. Reaction R10118.
Step 6: Glutaryl-[acp] methyl ester => 3-Ketopimeloyl-[acp] methyl ester. Glutaryl-[acp] methyl ester + Malonyl-[acyl-carrier protein] <=> 3-Ketopimeloyl-[acp] methyl ester + CO2 + Acyl-carrier protein (R10119, EC 2.3.1.179, 2.3.1.41). Catalysed by 3-oxoacyl-[acyl-carrier-protein] synthase I: fabB, FM037_26525; 3-oxoacyl-[acyl-carrier-protein] synthase II: fabF, FM037_26540.
Step 7: 3-Ketopimeloyl-[acp] methyl ester => 3-Hydroxypimeloyl-[acp] methyl ester. 3-Ketopimeloyl-[acp] methyl ester + NADPH + H+ <=> 3-Hydroxypimeloyl-[acp] methyl ester + NADP+ (R10120, EC 1.1.1.100). Catalysed by 3-oxoacyl-[acyl-carrier protein] reductase: FM037_09505, fabG, FM037_19735.
Step 8: 3-Hydroxypimeloyl-[acp] methyl ester => Enoylpimeloyl-[acp] methyl ester. 3-Hydroxypimeloyl-[acp] methyl ester <=> Enoylpimeloyl-[acp] methyl ester + H2O (R10121, EC 4.2.1.59). Catalysed by 3-hydroxyacyl-[acyl-carrier-protein] dehydratase: fabZ.
Step 9: Enoylpimeloyl-[acp] methyl ester => Pimeloyl-[acyl-carrier protein] methyl ester. Reaction R10122.
Step 10: Pimeloyl-[acyl-carrier protein] methyl ester => Pimeloyl-[acyl-carrier protein]. Pimeloyl-[acyl-carrier protein] methyl ester + H2O <=> Pimeloyl-[acyl-carrier protein] + Methanol (R09725, EC 3.1.1.85). Catalysed by pimeloyl-[acyl-carrier protein] methyl ester esterase: bioH (FM037_00945).

Further reactions:
- 8-Amino-7-(carboxyamino)nonanoate => Dethiobiotin. 8-Amino-7-(carboxyamino)nonanoate + ATP <=> Dethiobiotin + ADP + Orthophosphate (R12934, EC 6.3.3.3). Catalysed by dethiobiotin synthetase: bioD.
- Biotin => Biotinyl-5'-AMP. ATP + Biotin <=> Diphosphate + Biotinyl-5'-AMP (R01074, EC 6.3.4.15). Catalysed by BirA family transcriptional regulator, biotin operon repressor / biotin---[acetyl-CoA-carboxylase] ligase: birA (FM037_26935).
- Biotinyl-5'-AMP => Holo-[carboxylase]. Biotinyl-5'-AMP + Apo-[carboxylase] <=> AMP + Holo-[carboxylase] (R05145, EC 6.3.4.15). Catalysed by BirA family transcriptional regulator, biotin operon repressor / biotin---[acetyl-CoA-carboxylase] ligase: birA.

Modules complete in this genome:
- Biotin biosynthesis, pimeloyl-ACP/CoA => biotin (M00123)
